# PK24181.1 targets

Organism: Cannabis sativa
Source: PlantRegMap
Method: promoter scan with the factor's binding motif, no further support

Genes with the motif in their promoter (472):
PK20580.1, PK25814.1, PK26864.1_2, PK07489.3, PK06008.1, PK02028.2_2, PK18291.1, PK14838.1, PK07571.1, PK07571.1_3, PK26640.1, PK27721.1, PK13263.1_2, PK15375.1_2, PK03695.1, PK12268.1_2, PK23949.1_5, PK01681.2_3, PK09127.1, PK10337.2, PK02932.1_32, PK01487.1_140, PK13486.1_6, PK24956.1, PK08538.1,
PK15096.1_6, PK24376.1_4, PK21069.1, PK10172.2, PK28440.1, PK21909.1, PK24952.2, PK04917.1, PK18426.1, PK17448.1, PK09993.3, PK10481.1, PK06269.1_3, PK04860.1, PK15348.1_2, PK00831.2_2, PK25119.1, PK09491.1_2, PK03088.1, PK12677.1_4, PK15299.1_2, PK18393.1_2, PK22088.1_7, PK09356.2, PK09741.2_2,
PK05476.1_4, PK05440.2_3, PK03416.1_2, PK03571.1, PK15888.1, PK28414.1, PK24959.1_2, PK20688.1_3, PK28843.1_2, PK29840.1, PK01487.1_24, PK26605.2, PK13629.1_3, PK03088.1_2, PK12039.1_4, PK06614.4_143, PK00973.1, PK10620.20_2, PK14451.1_5, PK21004.1, PK15304.1, PK10723.1, PK02085.2, PK12339.1, PK22088.1_20,
PK01681.2_2, PK05430.3, PK05476.1_3, PK15752.1_3, PK00169.1, PK11261.2_2, PK07162.1, PK07136.1, PK24493.1, PK16241.5, PK19445.1_2, PK15348.1, PK15642.1, PK17675.1, PK01254.1, PK03585.1_2, PK15299.1, PK05476.2_4, PK11202.1, PK05122.1_2, PK28871.1, PK18393.1, PK23402.1, PK06781.2, PK17249.1_2,
PK18465.2, PK01844.1_5, PK13105.1, PK05554.1_2, PK05440.1_4, PK01106.1, PK06006.1, PK23823.1, PK00973.2, PK16685.2, PK10610.1_2, PK25293.1_129, PK10748.2, PK00836.1_2, PK02677.3_5, PK26189.1, PK18512.1_2, PK17783.1_3, PK09255.1, PK12732.2, PK22088.1_6, PK03836.1_4, PK16299.1_262, PK03625.1, PK24923.1_2,
PK02028.2, PK26804.1, PK13952.1_7, PK03374.7, PK08834.2, PK22960.1, PK10748.1, PK17579.1, PK15096.1_4, PK08262.1_2, PK24347.2_2, PK05786.1, PK01972.5_3, PK14152.1, PK09346.1_3, PK04169.2_3, PK02069.1_2, PK16203.1_2, PK23452.2_2, PK03480.1, PK19740.1_2, PK18152.2_3, PK23297.1, PK00973.1_2, PK01105.1_3,
PK00169.1_2, PK27533.1_2, PK26063.1, PK05554.1, PK09001.1_6, PK09195.1_2, PK03341.1_3, PK12583.4_2, PK13477.1_2, PK00836.1, PK29818.1, PK20752.1_2, PK05548.2, PK24185.1, PK10073.9_3, PK03931.2_3, PK22705.1, PK24469.1, PK23261.1_2, PK22430.1_4, PK05330.1, PK05269.1, PK20538.1, PK13569.1, PK09375.1_3,
PK15375.1_3, PK29174.1, PK04273.1_4, PK05122.3_2, PK29102.1, PK11890.1, PK01805.1_2, PK19439.2, PK07210.3, PK17369.9_20, PK10994.1_2, PK02275.1, PK10331.1, PK00104.2, PK10065.1_2, PK09066.1_2, PK10065.1, PK09620.1_2, PK09620.1, PK20393.1, PK00446.1_2, PK23775.1_3, PK04810.1_3, PK05122.2_2, PK18465.1,
PK10498.2, PK00510.1, PK01633.1_5, PK25798.1, PK17794.1_2, PK19740.1, PK17557.2, PK05588.2_2, PK02285.1, PK19911.1_3, PK17783.1, PK09741.2_3, PK25129.1, PK24185.1_3, PK11992.3_2, PK12400.1_3, PK05476.2_5, PK04466.1, PK09415.2, PK07945.1_2, PK20986.1, PK15504.1, PK23452.1, PK26640.1_2, PK00446.1_4,
PK10289.1, PK23452.1_2, PK06693.1_10, PK07210.5, PK06477.1_2, PK18684.1_3, PK11860.1_3, PK13263.2, PK20703.1, PK01556.2, PK01445.1_2, PK15204.1, PK09741.2, PK14911.3, PK08829.1_2, PK22691.1, PK04042.2, PK03416.1_3, PK22026.1, PK06692.7, PK29529.1_2, PK10975.1_2, PK15200.2, PK13900.1, PK16123.1,
PK12339.1_2, PK18797.2, PK05588.1_2, PK13569.1_2, PK01226.1, PK03617.1_2, PK23447.1, PK19439.2_2, PK00439.1, PK04197.1_2, PK18643.2_4, PK02795.2_2, PK06781.1, PK05839.1_3, PK27070.1_226, PK01723.1, PK10975.2, PK13978.1_2, PK05588.2, PK27070.1_194, PK12616.1_3, PK04273.1_5, PK06556.1_2, PK23299.1_2, PK16299.1_50,
PK24469.1_2, PK10527.3, PK17992.1, PK02357.1, PK29518.5, PK05031.1_4, PK14721.1, PK09899.2_2, PK06763.1_2, PK20752.1_3, PK18018.3, PK11992.2_3, PK11787.1_4, PK05433.1_2, PK28995.1_4, PK17529.1_6, PK07924.1, PK26805.1_5, PK13573.4, PK00904.2, PK00510.1_2, PK02932.1_6, PK12339.2, PK24664.1_2, PK07489.1_4,
PK10405.1, PK16800.1, PK03836.1_2, PK00104.2_2, PK19696.1, PK01370.1_3, PK09766.1, PK01556.2_4, PK05588.1, PK01995.1, PK27402.1_2, PK20004.1, PK05754.1, PK15304.2, PK08262.1, PK07583.1_2, PK17783.2, PK28336.1_2, PK24952.2_2, PK05269.2, PK20600.1, PK28062.1_3, PK14149.3, PK24356.1, PK00300.1_5,
PK01029.1, PK03980.1_2, PK17396.1_3, PK05893.1_2, PK00384.2_2, PK21909.1_2, PK11787.1_2, PK20719.1_2, PK07434.1, PK17954.1_3, PK19910.1_4, PK00882.2, PK20052.2, PK08829.1, PK13176.1, PK12339.2_2, PK17629.1_3, PK03387.1, PK24956.2, PK00973.2_2, PK03341.1_4, PK11261.2_9, PK25911.1, PK03535.1_3, PK27533.1,
PK04042.8, PK07829.1_2, PK00260.1_132, PK17845.1_2, PK17954.1_2, PK26878.1, PK08256.1_3, PK29396.1, PK05920.1_2, PK09945.6, PK11660.2, PK25430.1_2, PK08237.4, PK06692.7_2, PK01681.1_4, PK03001.1, PK24952.1_2, PK18152.2_2, PK06803.1_5, PK16299.1_253, PK28843.1_3, PK18643.2_3, PK08829.1_3, PK03762.1_8, PK00384.3,
PK24583.1, PK01616.2_4, PK10731.1_3, PK17579.1_2, PK13431.1, PK16564.1_2, PK29435.1, PK02069.2_2, PK12559.1_2, PK01128.1, PK14479.1_4, PK04420.1_3, PK00104.1_2, PK12694.1_3, PK20683.1_10, PK16299.1_285, PK06763.2_3, PK21628.1, PK01380.4, PK09679.1, PK11660.1, PK10337.1, PK08473.2, PK05893.1, PK09114.1,
PK03980.1_3, PK06702.1, PK11206.1, PK02490.1, PK02213.2, PK00882.2_2, PK15096.1_2, PK10610.1, PK05754.1_2, PK15096.1_3, PK00660.1_4, PK24664.1, PK17568.1, PK20255.1_2, PK26784.1, PK23039.1, PK24365.1, PK14924.1_5, PK24959.1_3, PK13445.1, PK20800.1, PK05839.1, PK15046.1_2, PK03480.1_2, PK12850.1,
PK14765.1, PK11526.4, PK03273.1_3, PK16727.3, PK17249.1, PK26804.1_2, PK06923.1_4, PK12616.1_2, PK14010.1, PK03836.2_2, PK11240.2_3, PK24355.1, PK14149.1_3, PK19352.1, PK04248.2, PK25119.1_2, PK11628.1, PK10723.4, PK00104.1, PK16800.1_2, PK01556.1_6, PK20055.1, PK00831.1_2, PK17629.1_2, PK07020.3,
PK24872.1, PK08258.1_3, PK09195.1, PK11446.1_7, PK16299.1_335, PK04042.6, PK11420.1_3, PK14532.1, PK03617.3_2, PK09993.6, PK22960.1_11, PK01487.1_769, PK03571.1_2, PK18797.1_2, PK21013.1, PK10172.1, PK10498.1_4, PK09066.3, PK01370.1_2, PK00904.1, PK09620.1_3, PK29692.1_2
